Organism: Oropetium thomaeum
Source: MapMan bin assignment (PLAZA 5.0)

Genes assigned to this bin (2):
- Ot_Chr1_gn31451
- Ot_Chr4_gn35103

MapMan bin: Protein biosynthesis > mRNA quality control > Exon Junction complex (EJC) > core components > helicase component eIF4A3
Identifier: 17.3.1.1.1
Parent bin: Protein biosynthesis > mRNA quality control > Exon Junction complex (EJC) > core components
